# A6ICI8
Organism: Rattus norvegicus (translated from human by orthology)
Identifier: A6ICI8

Regulation collected from pathway and interaction resources:
1. A0A0G2JSI8 regulates transcription of A6ICI8 [HTRIdb; PMID 20610535]
2. E2f4 regulates transcription of A6ICI8 [HTRIdb, JASPAR, PAZAR, DoRothEA confidence C; PMID 17531812]
3. Foxp3 regulates transcription of A6ICI8 [HTRIdb; PMID 20554955]